glycine betaine degradation III in Microchloropsis gaditana
Subsystem of 16bestgem Nannochloropsis gaditana, a genome-scale metabolic model of Microchloropsis gaditana. It holds 3 reactions and 4 genes.

1. serine hydroxymethyltransferase (GLYOHMETRANS-RXN)
   L-serine + a tetrahydrofolate <-> glycine + a 5,10-methylenetetrahydrofolate + H2O  (cytosol)
   Genes: (Naga_100039g2) or (Naga_100007g45) or (Naga_100119g10)

2. RXN-15124
   2-aminoprop-2-enoate -> 2-iminopropanoate  (cytosol)

3. RXN-15127
   2-iminopropanoate + H2O -> pyruvate + ammonium  (cytosol)
   Genes: Naga_100086g9